# DNA replication - Ochotona princeps (American pika)
KEGG pathway opi03030
Organism: Ochotona princeps (American pika) (Eukaryotes > Animals > Mammals > Lagomorpha)
Genes are placed on KEGG's reference pathway by orthology. The organism may not use every step.
Class: Genetic Information Processing > Replication and repair

A complex network of interacting proteins and enzymes is required for DNA replication. Generally, DNA replication follows a multistep enzymatic pathway. At the DNA replication fork, a DNA helicase (DnaB or MCM complex) precedes the DNA synthetic machinery and unwinds the duplex parental DNA in cooperation with the SSB or RPA. On the leading strand, replication occurs continuously in a 5 to 3 direction, whereas on the lagging strand, DNA replication occurs discontinuously by synthesis and joining of short Okazaki fragments. In prokaryotes, the leading strand replication apparatus consists of a DNA polymerase (pol III core), a sliding clamp (beta), and a clamp loader (gamma delta complex). The DNA primase (DnaG) is needed to form RNA primers. Normally, during replication of the lagging-strand DNA template, an RNA primer is removed either by an RNase H or by the 5 to 3 exonuclease activity of DNA pol I, and the DNA ligase joins the Okazaki fragments. In eukaryotes, three DNA polymerases (alpha, delta, and epsilon) have been identified. DNA primase forms a permanent complex with DNA polymerase alpha. PCNA and RFC function as a clamp and a clamp loader. FEN 1 and RNase H1 remove the RNA from the Okazaki fragments and DNA ligase I joins the DNA.

Genes
- MCM5 (101516438): DNA replication licensing factor MCM5 [K02209; EC 5.6.2.3]
- POLD1 (101516701): DNA polymerase delta catalytic subunit [K02327; EC 2.7.7.7]
- LIG1 (101517199): DNA ligase 1 [K10747; EC 6.5.1.1, 6.5.1.6, 6.5.1.7]
- RPA3 (101518289): replication protein A 14 kDa subunit [K10740]
- 101519123: single-strand DNA-binding protein [K03111]
- RNASEH2A (101519462): ribonuclease H2 subunit A [K10743; EC 3.1.26.4]
- FEN1 (101520231): flap endonuclease 1 [K04799; EC 3.1.-.-]
- MCM2 (101520493): DNA replication licensing factor MCM2 [K02540; EC 5.6.2.3]
- MCM6 (101520591): DNA replication licensing factor MCM6 [K02542; EC 5.6.2.3]
- POLD2 (101521943): DNA polymerase delta subunit 2 [K02328]
- RFC5 (101522348): replication factor C subunit 5 [K10756]
- RFC2 (101523525): replication factor C subunit 2 [K10755]
- POLE (101523960): DNA polymerase epsilon catalytic subunit A [K02324; EC 2.7.7.7]
- POLD4 (101524368): DNA polymerase delta subunit 4 [K03505]
- PRIM1 (101524642): DNA primase small subunit [K02684; EC 2.7.7.102]
- POLE4 (101524740): DNA polymerase epsilon subunit 4 [K03506; EC 2.7.7.7]
- RFC1 (101524932): replication factor C subunit 1 [K10754]
- SSBP1 (101525219): single-stranded DNA-binding protein, mitochondrial [K03111]
- MCM7 (101525356): DNA replication licensing factor MCM7 isoform X1 [K02210; EC 5.6.2.3]
- PRIM2 (101525813): DNA primase large subunit [K02685]
- POLA1 (101525840): DNA polymerase alpha catalytic subunit [K02320; EC 2.7.7.7]
- RNASEH2B (101526039): ribonuclease H2 subunit B [K10744]
- POLE3 (101526269): DNA polymerase epsilon subunit 3 [K02326; EC 2.7.7.7]
- 101526626: proliferating cell nuclear antigen [K04802]
- RFC4 (101528332): replication factor C subunit 4 [K10755]
- RPA1 (101528587): replication protein A 70 kDa DNA-binding subunit [K07466]
- POLE2 (101529534): DNA polymerase epsilon subunit 2 [K02325; EC 2.7.7.7]
- RNASEH1 (101530098): ribonuclease H1 [K03469; EC 3.1.26.4]
- RFC3 (101530740): replication factor C subunit 3 [K10756]
- MCM3 (101531600): DNA replication licensing factor MCM3 isoform X1 [K02541; EC 5.6.2.3]
- RPA2 (101531988): replication protein A 32 kDa subunit isoform X2 [K10739]
- POLA2 (101532900): DNA polymerase alpha subunit B [K02321]
- POLD3 (101534639): DNA polymerase delta subunit 3 [K03504]
- DNA2 (101535758): DNA replication ATP-dependent helicase/nuclease DNA2 [K10742; EC 5.6.2.3, 3.1.-.-]
- MCM4 (101536480): DNA replication licensing factor MCM4 [K02212; EC 5.6.2.3]
- 101536651: proliferating cell nuclear antigen [K04802]
